Chorismate biosynthesis in Methylobacterium mesophilicum SR1.6/6

Class: Metabolic intermediate biosynthesis. Proteins placed by automatic annotation (unreviewed entries).

Sub-pathway: chorismate from D-erythrose 4-phosphate and phosphoenolpyruvate
Step 3 of 7: 3-dehydroquinate dehydratase (EC 4.2.1.10). Genes: aroQ (MMSR116_29930, A0A6B9FT98)
  3-dehydroquinate = 3-dehydroshikimate + H2O [RHEA:21096]
Step 4 of 7: shikimate dehydrogenase (NADP(+)) (EC 1.1.1.25). Genes: aroE (MMSR116_05385, A0A6B9FJP0)
  shikimate + NADP(+) = 3-dehydroshikimate + NADPH + H(+) [RHEA:17737]
Step 5 of 7: shikimate kinase (EC 2.7.1.71). Genes: aroK (MMSR116_25955, A0A6B9FRA8)
  shikimate + ATP = 3-phosphoshikimate + ADP + H(+) [RHEA:13121]
Step 6 of 7: 3-phosphoshikimate 1-carboxyvinyltransferase (EC 2.5.1.19). Genes: aroA (MMSR116_02715, A0A6B9FBC0)
  3-phosphoshikimate + phosphoenolpyruvate = 5-O-(1-carboxyvinyl)-3-phosphoshikimate + phosphate [RHEA:21256]
Step 7 of 7: chorismate synthase (EC 4.2.3.5). Genes: aroC (MMSR116_13900, A0A6B9FJY5)
  5-O-(1-carboxyvinyl)-3-phosphoshikimate = chorismate + phosphate [RHEA:21020]
